IMP biosynthesis via salvage pathway in Actinobacillus indolicus

Class: Purine metabolism. Proteins placed by automatic annotation (unreviewed entries).

Sub-pathway: IMP from hypoxanthine
Step 1 of 1: hypoxanthine phosphoribosyltransferase (EC 2.4.2.8). Genes: hpt (EXH44_09960, A0A4P7CHH7)
  IMP + diphosphate = hypoxanthine + 5-phospho-alpha-D-ribose 1-diphosphate [RHEA:17973]
  GMP + diphosphate = guanine + 5-phospho-alpha-D-ribose 1-diphosphate [RHEA:25424]
